Pathway: Glycine, serine and threonine metabolism - Abyssalbus ytuae
KEGG pathway fbm00260
Organism: Abyssalbus ytuae (Prokaryotes > Bacteria > Bacteroidota > Abyssalbus)
Derived from the reference map by orthology, which does not show that the pathway is active here.
Class: Metabolism > Amino acid metabolism

Threonine biosynthesis, aspartate => homoserine => threonine (module M00018, complete in this genome)
1. L-Aspartate => 4-Phospho-L-aspartate. ATP + L-Aspartate <=> ADP + 4-Phospho-L-aspartate (R00480, EC 2.7.2.4). Catalysed by aspartate kinase: MQE35_10530; bifunctional aspartokinase / homoserine dehydrogenase 1: thrA (MQE35_16045).
2. 4-Phospho-L-aspartate => L-Aspartate 4-semialdehyde. L-Aspartate 4-semialdehyde + Orthophosphate + NADP+ <=> 4-Phospho-L-aspartate + NADPH + H+ (R02291, EC 1.2.1.11). Catalysed by aspartate-semialdehyde dehydrogenase: MQE35_08265.
3. L-Aspartate 4-semialdehyde <=> L-Homoserine. L-Homoserine + NAD+ <=> L-Aspartate 4-semialdehyde + NADH + H+ (R01773, EC 1.1.1.3). Catalysed by bifunctional aspartokinase / homoserine dehydrogenase 1: thrA. Alternatively: L-Homoserine + NADP+ <=> L-Aspartate 4-semialdehyde + NADPH + H+ (R01775, EC 1.1.1.3). Catalysed by bifunctional aspartokinase / homoserine dehydrogenase 1: thrA.
4. L-Homoserine => O-Phospho-L-homoserine. ATP + L-Homoserine <=> ADP + O-Phospho-L-homoserine (R01771, EC 2.7.1.39). Catalysed by homoserine kinase: MQE35_16050.
5. O-Phospho-L-homoserine => L-Threonine. O-Phospho-L-homoserine + H2O <=> L-Threonine + Orthophosphate (R01466, EC 4.2.3.1). Catalysed by threonine synthase: thrC (MQE35_16055).

Glycine cleavage system (module M00621, complete in this genome)
1. Glycine + Lipoylprotein <=> [Protein]-S8-aminomethyldihydrolipoyllysine + CO2 (R03425, EC 1.4.4.2). Catalysed by glycine cleavage system P protein (glycine dehydrogenase): gcvP (MQE35_11310).
2. [Protein]-S8-aminomethyldihydrolipoyllysine + Tetrahydrofolate <=> Dihydrolipoylprotein + 5,10-Methylenetetrahydrofolate + Ammonia (R04125, EC 2.1.2.10). Catalysed by glycine cleavage system T protein (aminomethyltransferase): gcvT (MQE35_14880).
3. Dihydrolipoylprotein => Lipoylprotein. Dihydrolipoylprotein + NAD+ <=> Lipoylprotein + NADH + H+ (R03815, EC 1.8.1.4). Catalysed by dihydrolipoyl dehydrogenase: lpdA (MQE35_00285), lpdA (MQE35_01695).
4. From the substrate of step 2: Glycine + Tetrahydrofolate => Ammonia + 5,10-Methylenetetrahydrofolate. Glycine + Tetrahydrofolate + NAD+ <=> 5,10-Methylenetetrahydrofolate + Ammonia + CO2 + NADH + H+ (R01221, EC 1.4.1.27). Catalysed by glycine cleavage system P protein (glycine dehydrogenase): gcvP; dihydrolipoyl dehydrogenase: lpdA; glycine cleavage system T protein (aminomethyltransferase): gcvT; glycine cleavage system H protein: gcvH (MQE35_06720).

Serine biosynthesis, glycerate-3P => serine (module M00020, partly present)
1. 3-Phospho-D-glycerate <=> 3-Phosphonooxypyruvate. 3-Phospho-D-glycerate + NAD+ <=> 3-Phosphonooxypyruvate + NADH + H+ (R01513, EC 1.1.1.95). Catalysed by D-3-phosphoglycerate dehydrogenase / 2-oxoglutarate reductase: MQE35_10610, MQE35_16860.
2. 3-Phosphonooxypyruvate <=> O-Phospho-L-serine. O-Phospho-L-serine + 2-Oxoglutarate <=> 3-Phosphonooxypyruvate + L-Glutamate (R04173, EC 2.6.1.52). Catalysed by phosphoserine aminotransferase: serC (MQE35_16865).
3. O-Phospho-L-serine => L-Serine. Reaction R00582. No gene is listed for this step.

Further reactions
  Glycine <=> L-Serine. 5,10-Methylenetetrahydrofolate + Glycine + H2O <=> Tetrahydrofolate + L-Serine (R00945, EC 2.1.2.1). Catalysed by glycine hydroxymethyltransferase: MQE35_18060.
  L-Serine => Pyruvate. L-Serine <=> Pyruvate + Ammonia (R00220, EC 4.3.1.19). Catalysed by threonine dehydratase: ilvA (MQE35_00030).
  L-Serine + L-Homocysteine => L-Cystathionine. L-Serine + L-Homocysteine <=> L-Cystathionine + H2O (R01290, EC 4.2.1.22). Catalysed by cystathionine beta-synthase: MQE35_16675.
  L-Threonine <=> Glycine. L-Threonine <=> Glycine + Acetaldehyde (R00751, EC 4.1.2.48). Catalysed by threonine aldolase: MQE35_16650.
  Glycine <=> L-2-Amino-3-oxobutanoic acid. Acetyl-CoA + Glycine <=> CoA + L-2-Amino-3-oxobutanoic acid (R00371, EC 2.3.1.29). Catalysed by glycine C-acetyltransferase: kbl (MQE35_05975), MQE35_16680.
  Glycine <=> L-Allothreonine. L-Allothreonine <=> Glycine + Acetaldehyde (R06171, EC 4.1.2.48). Catalysed by threonine aldolase: MQE35_16650.
  L-Allothreonine => L-2-Amino-3-oxobutanoic acid. L-Allothreonine + NADP+ <=> L-2-Amino-3-oxobutanoic acid + NADPH + H+ (R10851, EC 1.1.1.381). Catalysed by 3-hydroxy acid dehydrogenase / malonic semialdehyde reductase: MQE35_07910.
  L-Threonine => 2-Oxobutanoate. L-Threonine <=> 2-Oxobutanoate + Ammonia (R00996, EC 4.3.1.19). Catalysed by threonine dehydratase: ilvA.
  L-Serine => L-Cysteine. L-Serine + Hydrogen sulfide <=> L-Cysteine + H2O (R00891, EC 4.2.1.22). Catalysed by cystathionine beta-synthase: MQE35_16675.
  L-Serine => Phosphatidylserine. CDP-diacylglycerol + L-Serine <=> CMP + Phosphatidylserine (R01800, EC 2.7.8.8). Catalysed by CDP-diacylglycerol---serine O-phosphatidyltransferase: MQE35_15895.
  L-Serine => L-Tryptophan. L-Serine + Indoleglycerol phosphate <=> L-Tryptophan + D-Glyceraldehyde 3-phosphate + H2O (R02722, EC 4.2.1.20). Catalysed by tryptophan synthase alpha chain: trpA (MQE35_13985); tryptophan synthase beta chain: trpB (MQE35_13990).
  2-Phospho-D-glycerate <=> 3-Phospho-D-glycerate (R01518, EC 5.4.2.12). Catalysed by 2,3-bisphosphoglycerate-independent phosphoglycerate mutase: gpmI (MQE35_03390).

Modules complete in this genome
  Threonine biosynthesis, aspartate => homoserine => threonine (M00018)
  Glycine cleavage system (M00621)
